A KEGG organism pathway
Organism: Rhodoluna sp. KAS3 (Prokaryotes > Bacteria > Actinomycetota > Rhodoluna)
The steps and any description are KEGG's general ones. This genome's genes are matched to them by orthology.
Only part of this genome's gene assignments is listed here.

Reactions
- 3-Ketoglutaryl-[acp] methyl ester => 3-Hydroxyglutaryl-[acp] methyl ester. 3-Ketoglutaryl-[acp] methyl ester + NADPH + H+ <=> 3-Hydroxyglutaryl-[acp] methyl ester + NADP+ (R10116, EC 1.1.1.100). Catalysed by 3-oxoacyl-[acyl-carrier protein] reductase: RKAS3_05560.
- 3-Ketopimeloyl-[acp] methyl ester => 3-Hydroxypimeloyl-[acp] methyl ester. 3-Ketopimeloyl-[acp] methyl ester + NADPH + H+ <=> 3-Hydroxypimeloyl-[acp] methyl ester + NADP+ (R10120, EC 1.1.1.100). Catalysed by 3-oxoacyl-[acyl-carrier protein] reductase: RKAS3_05560.

The pathway described above: Biotin metabolism - Rhodoluna sp. KAS3
KEGG pathway rhok00780
Class: Metabolism > Metabolism of cofactors and vitamins
